A KEGG organism pathway
Organism: Ostrinia nubilalis (European corn borer) (Eukaryotes > Animals > Insects > Lepidoptera)
Projected from a reference pathway through KEGG orthologs, so not all of it need apply to this organism.

[Interactions and regulation (reference wiring, genes placed by orthology)]
  Key: -> activation, -| inhibition, => induced expression, =| repressed expression, --- binding, -+- dissociation, ..> indirect effect, -/- lost interaction, ... state change.
  dpp -> tkv/sax
  tkv/sax -> Mad (phosphorylation)
  tkv/sax --- 135084798 [BMPR2]
  Actbeta -> tkv/sax
  135072431 [GREM] -| dpp/gbb
  dpp/gbb -> 135084798 [BMPR2]
  sog -| dpp/gbb
  Mad -> Med
  135075713 [BAMBI] -| tkv/sax
  the complex of Med + Mad => emc
  rl -| Mad; Smox
  Smox -> Med
  l(2)k09913/135081379 [TMEM53] -| Mad
  135074040 [LEMD3] -| Mad; Smox
  135075713 [BAMBI] -| babo
  babo -> Smox (phosphorylation)
  Dad -| Smox; Mad
  Dad --- Smurf
  Smurf -| babo
  the complex of Med + Smox -> the complex of Dp + 135071726 [E2F4_5] + 135080237 [RBL1]
  the complex of Dp + 135071726 [E2F4_5] + 135080237 [RBL1] =| Myc
  the complex of SkpA + Cul1 + Roc1a/135073638 [RBX1] -| Smox
  Snoo --- the complex of HDAC1 + Sin3A
  the complex of Snoo + HDAC1 + Sin3A -| Med
  Achi/135088103 [TGIF1] -| Smox
  135080233 [FST] -| Actbeta
  Actbeta -> 135076999 [ACVR2B]
  135075713 [BAMBI] -| sax
  sax -> Smox (phosphorylation)
  Rho1 -> rock1
  mts/Pp2A-29B -> S6k (dephosphorylation)

[Genes]
  sog (135075147): dorsal-ventral patterning protein Sog [K04657]
  135072431: gremlin-2-like [K23318]
  135080233: follistatin-A-like [K04661]
  dpp (135072605): protein decapentaplegic [K04662]
  Actbeta (135078328): inhibin beta chain-like [K22687]
  gbb (135087902): protein 60A [K16621]
  135080229: thrombospondin type-1 domain-containing protein 4-like [K23377]
  tkv (135078668): bone morphogenetic protein receptor type-1B isoform X1 [K13578; EC 2.7.11.30]
  sax (135083095): uncharacterized protein LOC135083095 [K04675; EC 2.7.11.30]
  135084798: uncharacterized protein LOC135084798 [K04671; EC 2.7.11.30]
  babo (135086975): TGF-beta receptor type-1 [K04674; EC 2.7.11.30]
  135076999: activin receptor type-2A-like [K13596; EC 2.7.11.30]
  135075713: BMP and activin membrane-bound inhibitor homolog [K10162]
  Mad (135072728): protein mothers against dpp [K04676]
  Smox (135084865): mothers against decapentaplegic homolog 3 [K23605]
  Med (135081603): mothers against decapentaplegic homolog 4 [K04501]
  Dad (135076424): mothers against decapentaplegic homolog 6 [K04677]
  Smurf (135074619): E3 ubiquitin-protein ligase SMURF2 [K04678; EC 2.3.2.26]
  Roc1a (135073305): RING-box protein 1A [K03868; EC 2.3.2.32]
  135073638: RING-box protein 1A-like [K03868; EC 2.3.2.32]
  Cul1 (135085027): cullin-1 [K03347]
  SkpA (135073278): S-phase kinase-associated protein 1 [K03094]
  rl (135072001): mitogen-activated protein kinase 1 [K04371; EC 2.7.11.24]
  l(2)k09913 (135081070): uncharacterized protein LOC135081070 [K28359]
  135081379: uncharacterized protein LOC135081379 [K28359]
  135074040: inner nuclear membrane protein Man1-like isoform X1 [K19410]
  Rho1 (135080021): ras-like GTP-binding protein Rho1 isoform X1 [K04513]
  rock1 (135087648): rho-associated protein kinase 2 [K04514; EC 2.7.11.39]
  Pp2A-29B (135083689): serine/threonine-protein phosphatase PP2A 65 kDa regulatory subunit [K03456]
  mts (135078764): serine/threonine-protein phosphatase 2A catalytic subunit beta isoform [K04382; EC 3.1.3.16]
  S6k (135071798): ribosomal protein S6 kinase beta-1 [K04688; EC 2.7.11.1]
  emc (135077458): protein extra-macrochaetae [K17696]
  135080237: retinoblastoma-like protein 1 [K04681]
  135071726: transcription factor E2F4-like [K04682]
  Dp (135088168): transcription factor Dp-1 [K04683]
  135073505: histone lysine acetyltransferase CREBBP-like [K04498; EC 2.3.1.48]
  Snoo (135079004): ski oncogene [K26503]
  Sin3A (135084810): paired amphipathic helix protein Sin3b [K11644]
  HDAC1 (135077474): histone deacetylase HDAC1 [K06067; EC 3.5.1.98]
  Achi (135080138): iroquois-class homeodomain protein IRX-1-like [K19383]
  135088103: iroquois-class homeodomain protein IRX-6-like isoform X1 [K19383]
  Myc (135077406): myc proto-oncogene protein [K04377]

Name of this pathway: TGF-beta signaling pathway - Ostrinia nubilalis (European corn borer)
KEGG pathway onu04350
Class: Environmental Information Processing > Signal transduction

The transforming growth factor-beta (TGF-beta) family members, which include TGF-betas, activins and bone morphogenetic proteins (BMPs), are structurally related secreted cytokines found in species ranging from worms and insects to mammals. A wide spectrum of cellular functions such as proliferation, apoptosis, differentiation and migration are regulated by TGF-beta family members. TGF-beta family member binds to the Type II receptor and recruits Type I, whereby Type II receptor phosphorylates and activates Type I. The Type I receptor, in turn, phosphorylates receptor-activated Smads ( R-Smads: Smad1, Smad2, Smad3, Smad5, and Smad8). Once phosphorylated, R-Smads associate with the co-mediator Smad, Smad4, and the heteromeric complex then translocates into the nucleus. In the nucleus, Smad complexes activate specific genes through cooperative interactions with other DNA-binding and coactivator (or co-repressor) proteins.
